L-serine biosynthesis in Mucilaginibacter conchicola

Class: Amino-acid biosynthesis. Proteins placed by automatic annotation (unreviewed entries).

Sub-pathway: L-serine from 3-phospho-D-glycerate
Step 2 of 3: phosphoserine transaminase (EC 2.6.1.52). Genes: serC (D0C36_01755, A0A372NW23)
  O-phospho-L-serine + 2-oxoglutarate = 3-phosphooxypyruvate + L-glutamate [RHEA:14329]
  4-(phosphooxy)-L-threonine + 2-oxoglutarate = (R)-3-hydroxy-2-oxo-4-phosphooxybutanoate + L-glutamate [RHEA:16573]
